# Vesicle trafficking > post-Golgi trafficking > vesicle tethering > RAB-GTPase activities > G-class RAB GTPase

Organism: Triticum turgidum
Source: MapMan bin assignment (PLAZA 5.0)

Genes assigned to this bin (10):
TRITD3Av1G166690, TRITD3Av1G063390, TRITD1Av1G204010, TRITD3Bv1G145000, TRITD1Bv1G186660, TRITD3Bv1G171230, TRITD1Bv1G198170, TRITD3Av1G187970, TRITD3Bv1G069300, TRITD1Av1G196880

Identifier: 22.3.4.1.7
Parent bin: Vesicle trafficking > post-Golgi trafficking > vesicle tethering > RAB-GTPase activities
